A KEGG organism pathway
Organism: Vibrio qinghaiensis (Prokaryotes > Bacteria > other Gammaproteobacteria > Vibrio)
Derived from the reference map by orthology, which does not show that the pathway is active here.

## Reactions
  3-Oxo-OPC8-CoA => OPC6-CoA. OPC6-CoA + Acetyl-CoA <=> CoA + 3-Oxo-OPC8-CoA (R07891, EC 2.3.1.16). Catalysed by acetyl-CoA acyltransferase: fadI (CCZ37_08370), fadA (CCZ37_13205).
  3-Oxo-OPC6-CoA => OPC4-CoA. OPC4-CoA + Acetyl-CoA <=> CoA + 3-Oxo-OPC6-CoA (R07895, EC 2.3.1.16). Catalysed by acetyl-CoA acyltransferase: fadI, fadA.
  3-Oxo-OPC4-CoA => (+)-7-Isojasmonic acid CoA. (+)-7-Isojasmonic acid CoA + Acetyl-CoA <=> CoA + 3-Oxo-OPC4-CoA (R07899, EC 2.3.1.16). Catalysed by acetyl-CoA acyltransferase: fadI, fadA.

Name of this pathway: alpha-Linolenic acid metabolism - Vibrio qinghaiensis
KEGG pathway vqi00592
Class: Metabolism > Lipid metabolism
